Organism: Salinimonas sediminis. Proteins placed by automatic annotation (unreviewed entries).

Member: N-acetylmuramic acid 6-phosphate etherase (EC 4.2.1.126). Genes: murQ (D0Y50_02140, A0A346NIB8)
  N-acetyl-D-muramate 6-phosphate + H2O = N-acetyl-D-glucosamine 6-phosphate + (R)-lactate [RHEA:26410]

Pathway: N-acetylmuramate degradation (amino-sugar metabolism) in Salinimonas sediminis.
